Translation factors in Bacteroides thetaiotaomicron VPI-5482

Genome GCF_000011065.1 (Bacteroidota); 11 of 21 orthologous groups present.

- SUI1, Translation initiation factor 1 (eIF-1/SUI1) (COG0023): BT_RS19590 (WP_008764143.1, 116 aa)
- TufA, Translation elongation factor EF-Tu, a GTPase (COG0050): BT_RS13860 (WP_008762026.1, 394 aa)
- Pth, Peptidyl-tRNA hydrolase (COG0193; EC 3.1.1.29): BT_RS23125 (WP_032813877.1, 188 aa)
  an N-acyl-L-alpha-aminoacyl-tRNA + H2O = an N-acyl-L-amino acid + a tRNA + H(+)
- PrfA, Protein chain release factor RF1 (COG0216): BT_RS21235 (WP_008759884.1, 370 aa)
- Efp, Translation elongation factor P (EF-P)/translation initiation factor 5A (eIF-5A) (COG0231): BT_RS18700 (WP_008766998.1, 188 aa)
- Tsf, Translation elongation factor EF-Ts (COG0264): BT_RS19585 (WP_008764142.1, 330 aa)
- InfA, Translation initiation factor IF-1 (COG0361): BT_RS13675 (WP_002558052.1, 72 aa)
- FusA, Translation elongation factor EF-G, a GTPase (COG0480): BT_RS10970 (WP_008763951.1, 718 aa), BT_RS13795 (WP_008762033.1, 705 aa)
- InfB, Translation initiation factor IF-2, a GTPase (COG0532): BT_RS17230 (WP_011108813.1, 1040 aa)
- PrfB, Protein chain release factor PrfB (COG1186): BT_RS07365 (WP_011107793.1, 206 aa), BT_RS17935 (WP_161800204.1, 371 aa)
- PrfC, Peptide chain release factor RF-3 (COG4108): BT_RS08765 (WP_008763318.1, 524 aa)
Not found in this genome: InfC (COG0290), SUI2 (COG1093), GCD2 (COG1184), eRF1 (COG1503), GCD7 (COG1601), TIF6 (COG1976), EFB1 (COG2092), SelB (COG3276), TEF1 (COG5256), GCD11 (COG5257)
